# Hedgehog signaling pathway - fly - Bos javanicus (banteng)
KEGG pathway bjv04341
Organism: Bos javanicus (banteng) (Eukaryotes > Animals > Mammals > Artiodactyla)
The steps and any description are KEGG's general ones. This genome's genes are matched to them by orthology.
Only part of this genome's gene assignments is listed here.
Class: Environmental Information Processing > Signal transduction

Interactions and regulation (reference wiring, genes placed by orthology)
- PTCH1 inhibits SMO.
- STK36 inhibits SUFU.
- GRK5/GRK4/GRK6 activates SMO by phosphorylation.
- PRKACB/PRKACA activates SMO by phosphorylation.

Genes
- GSK3B (133237455): glycogen synthase kinase 3 beta [K03083; EC 2.7.11.26]
- CUL1 (133246598): cullin 1 [K03347]
- 133246788: cullin 1 [K03347]
- FBXW11 (133233420): F-box and WD-40 domain protein 1/11 [K03362]
- BTRC (133239310): F-box and WD-40 domain protein 1/11 [K03362]
- CUL3 (133229772): cullin 3 [K03869]
- PRKACB (133244383): protein kinase A [K04345; EC 2.7.11.11]
- PRKACA (133250541): protein kinase A [K04345; EC 2.7.11.11]
- BMP4 (133254724): bone morphogenetic protein 4 [K04662]
- PTCH1 (133253006): patched 1 [K06225]
- SMO (133246402): smoothened [K06226]
- STK36 (133228822): fused [K06228; EC 2.7.11.1]
- SUFU (133239342): suppressor of fused [K06229]
- GRK5 (133239472): G protein-coupled receptor kinase [K08291; EC 2.7.11.16]
- GRK4 (133249929): G protein-coupled receptor kinase [K08291; EC 2.7.11.16]
- GRK6 (133251082): G protein-coupled receptor kinase [K08291; EC 2.7.11.16]
- EN2 (133246689): homeobox protein engrailed [K09319]
- EN1 (133261173): homeobox protein engrailed [K09319]
- SPOP (133232253): speckle-type POZ protein [K10523]
- SPOPL (133260499): speckle-type POZ protein [K10523]
- DISP1 (133227612): protein dispatched 1 [K24680]
